Vesicle trafficking > post-Golgi trafficking > vesicle tethering > RAB-GTPase activation
Setaria italica, MapMan bin assignment (PLAZA 5.0)

Identifier: 22.3.4.2
Parent bin: Vesicle trafficking > post-Golgi trafficking > vesicle tethering
Child terms with annotated genes: Vesicle trafficking > post-Golgi trafficking > vesicle tethering > RAB-GTPase activation > RAB-GTPase-activating protein (RAB-GAP) (22)

Vesicle trafficking > post-Golgi trafficking > vesicle tethering > RAB-GTPase activation > RAB-GTPase-activating protein (RAB-GAP) (22):
Seita.1G292600, Seita.1G359700, Seita.1G366200, Seita.2G174000, Seita.2G283700, Seita.2G336500, Seita.3G212600, Seita.4G188300, Seita.5G064600, Seita.5G371900, Seita.5G391900, Seita.5G421000, Seita.6G116500, Seita.6G143500, Seita.6G213700, Seita.6G236800, Seita.7G065600, Seita.8G092000, Seita.8G119700, Seita.9G001000, Seita.9G190700, Seita.9G445500
